One subsystem of EMBL GEMs Mycobacterium doricum DSM 44339, a genome-scale metabolic model of Mycobacterium doricum DSM 44339: 7 reactions and 7 genes.
The model file names no subsystems; reactions are grouped by the subsystem or pathway that their identifiers have in BiGG, VMH, KEGG or MetaCyc, so a group may be only a fragment of its pathway.

1. BMNMSHS
   Mycothiol (reduced) + Bimane => 2 H+ + Bimane conjugated mycothiol (mtb)  (cytosol)

2. Cys-1D-myo-inositol 2-deoxy-D-glucopyranoside synthase
   ATP + L-Cysteine + 1D-myo-inositol 2-deoxy-D-glucopyranoside => AMP + 2 H+ + Diphosphate + Cys-1D-myo-inositol 2-deoxy-D-glucopyranoside  (cytosol)
   Genes: WP_085187606.1

3. Formyl coa hydrolase, EC 3.1.2.10
   Formyl-CoA + H2O => Coenzyme A + Formate + H+  (cytosol)
   Genes: WP_085190839.1

4. MYCTR
   Nicotinamide adenine dinucleotide phosphate + 2 Mycothiol (reduced) <=> H+ + Nicotinamide adenine dinucleotide phosphate - reduced + Mycothiol (oxidized - dimer)  (cytosol)
   Genes: WP_085191071.1

5. MYCTR2
   Oxidized glutathione + 2 Mycothiol (reduced) <=> 2 Reduced glutathione + Mycothiol (oxidized - dimer)  (cytosol)
   Genes: WP_085191071.1

6. Peroxidase (multiple substrates), EC 1.11.1.7
   Hydrogen peroxide + Methanol => Formaldehyde + 2 H2O  (cytosol)
   Genes: WP_085187313.1

7. Aldehyde dehydrogenase  formaldehyde  NAD, EC 1.2.1.46
   Formaldehyde + H2O + Nicotinamide adenine dinucleotide => Formate + 2 H+ + Nicotinamide adenine dinucleotide - reduced  (cytosol)
   Genes: WP_085189047.1 or WP_085191385.1 or WP_085192380.1

Genes: WP_085189047.1, WP_085191385.1, WP_085192380.1, WP_085187606.1, WP_085190839.1, WP_085191071.1, WP_085187313.1

Subsystem: Redox Metabolism